Organism: Herpetosiphon geysericola. Proteins placed by automatic annotation (unreviewed entries).

Sub-pathway: 2-hydroxy-3-oxobutyl phosphate from D-ribulose 5-phosphate
Step 1 of 1: 3,4-dihydroxy-2-butanone-4-phosphate synthase (EC 4.1.99.12); GTP cyclohydrolase II (EC 3.5.4.25). Genes: ribBA (SE18_26400, A0A0N8GNZ7)
  D-ribulose 5-phosphate = (2S)-2-hydroxy-3-oxobutyl phosphate + formate + H(+) [RHEA:18457]
  GTP + 4 H2O = 2,5-diamino-6-hydroxy-4-(5-phosphoribosylamino)-pyrimidine + formate + 2 phosphate + 3 H(+) [RHEA:23704]

Sub-pathway: 5-amino-6-(D-ribitylamino)uracil from GTP
Step 2 of 4: diaminohydroxyphosphoribosylaminopyrimidine deaminase (EC 3.5.4.26); 5-amino-6-(5-phosphoribosylamino)uracil reductase (EC 1.1.1.193). Genes: SE18_03910 (A0A0P6Z1T7)
  2,5-diamino-6-hydroxy-4-(5-phosphoribosylamino)-pyrimidine + H2O + H(+) = 5-amino-6-(5-phospho-D-ribosylamino)uracil + NH4(+) [RHEA:21868]
  5-amino-6-(5-phospho-D-ribitylamino)uracil + NADP(+) = 5-amino-6-(5-phospho-D-ribosylamino)uracil + NADPH + H(+) [RHEA:17845]

Sub-pathway: riboflavin from 2-hydroxy-3-oxobutyl phosphate and 5-amino-6-(D-ribitylamino)uracil
Step 1 of 2: 6,7-dimethyl-8-ribityllumazine synthase (EC 2.5.1.78). Genes: ribH (SE18_04625, A0A0P6Y4K3)
  (2S)-2-hydroxy-3-oxobutyl phosphate + 5-amino-6-(D-ribitylamino)uracil = 6,7-dimethyl-8-(1-D-ribityl)lumazine + phosphate + 2 H2O + H(+) [RHEA:26152]

Pathway: riboflavin biosynthesis (cofactor biosynthesis) in Herpetosiphon geysericola.
